Dimethylallyl diphosphate biosynthesis in Parasutterella excrementihominis YIT 11859

Class: Isoprenoid biosynthesis. Proteins placed by automatic annotation (unreviewed entries).

Sub-pathway: dimethylallyl diphosphate from (2E)-4-hydroxy-3-methylbutenyl diphosphate
Step 1 of 1: 4-hydroxy-3-methylbut-2-enyl diphosphate reductase (EC 1.17.7.4). Genes: ispH (HMPREF9439_02449, F3QNB8)
  isopentenyl diphosphate + 2 oxidized [2Fe-2S]-[ferredoxin] + H2O = (2E)-4-hydroxy-3-methylbut-2-enyl diphosphate + 2 reduced [2Fe-2S]-[ferredoxin] + 2 H(+) [RHEA:24488]
  dimethylallyl diphosphate + 2 oxidized [2Fe-2S]-[ferredoxin] + H2O = (2E)-4-hydroxy-3-methylbut-2-enyl diphosphate + 2 reduced [2Fe-2S]-[ferredoxin] + 2 H(+) [RHEA:24825]
